Organism: Magnolia biondii
Source: MapMan bin assignment (PLAZA 5.0)

Carotenoid isomerase (1):
MBI11_g26137_MAGBIO

Carotenoid cleavage dioxygenase (1):
MBI04_g45212_MAGBIO

Monooxygenase (1):
MBI04_g36909_MAGBIO

MapMan bin: Phytohormone action > strigolactone > biosynthesis
Identifier: 11.9.1
Parent bin: Phytohormone action > strigolactone
Child terms with annotated genes: Phytohormone action > strigolactone > biosynthesis > carotenoid isomerase (DWARF27) (1); Phytohormone action > strigolactone > biosynthesis > carotenoid cleavage dioxygenase (CCD8) (1); Phytohormone action > strigolactone > biosynthesis > monooxygenase (MAX1) (1)
